# D-Amino acid metabolism - Qingshengfaniella alkalisoli
KEGG pathway lit00470
Organism: Qingshengfaniella alkalisoli (Prokaryotes > Bacteria > Alphaproteobacteria > Qingshengfaniella)
Projected from a reference pathway through KEGG orthologs, so not all of it need apply to this organism.
Class: Metabolism > Metabolism of other amino acids

[Hydroxyproline degradation, trans-4-hydroxy-L-proline => 2-oxoglutarate (module M00948, partly present)]
1. Hydroxyproline <=> cis-4-Hydroxy-D-proline (R03296, EC 5.1.1.8). Catalysed by 4-hydroxyproline epimerase: FPZ52_12365.
2. cis-4-Hydroxy-D-proline => 1-Pyrroline-4-hydroxy-2-carboxylate. Reaction R11428. No gene is listed for this step.
3. 1-Pyrroline-4-hydroxy-2-carboxylate => 2,5-Dioxopentanoate. 1-Pyrroline-4-hydroxy-2-carboxylate + H2O <=> 2,5-Dioxopentanoate + Ammonia (R02280, EC 3.5.4.22). Catalysed by 1-pyrroline-4-hydroxy-2-carboxylate deaminase: FPZ52_12370.
4. 2,5-Dioxopentanoate => 2-Oxoglutarate. 2,5-Dioxopentanoate + NADP+ + H2O <=> 2-Oxoglutarate + NADPH + H+ (R00264, EC 1.2.1.26). Catalysed by 2,5-dioxopentanoate dehydrogenase: FPZ52_17650.

[Further reactions]
  D-Ornithine <=> 5-Amino-2-oxopentanoic acid. D-Ornithine + 2-Oxo acid <=> 5-Amino-2-oxopentanoic acid + D-Amino acid (R02459, EC 2.6.1.21). Catalysed by D-alanine transaminase: FPZ52_02525.
  D-Arginine <=> 5-Guanidino-2-oxopentanoate. D-Arginine + 2-Oxo acid <=> 5-Guanidino-2-oxopentanoate + D-Amino acid (R02924, EC 2.6.1.21). Catalysed by D-alanine transaminase: FPZ52_02525.
  L-Alanine <=> D-Alanine (R00401, EC 5.1.1.1). Catalysed by alanine racemase: alr (FPZ52_03500).
  D-Alanine <=> Pyruvate. D-Alanine + 2-Oxoglutarate <=> Pyruvate + D-Glutamate (R01148, EC 2.6.1.21). Catalysed by D-alanine transaminase: FPZ52_02525.
  D-Alanine => D-Alanyl-D-alanine. ATP + 2 D-Alanine <=> ADP + Orthophosphate + D-Alanyl-D-alanine (R01150, EC 6.3.2.4). Catalysed by D-alanine-D-alanine ligase: FPZ52_07290.
  D-Alanine <=> Pyruvate. D-Amino acid + Pyruvate <=> 2-Oxo acid + D-Alanine (R01344, EC 2.6.1.21). Catalysed by D-alanine transaminase: FPZ52_02525.
  D-Glutamine => D-Glutamate. D-Glutamine + H2O <=> D-Glutamate + Ammonia (R01579, EC 3.5.1.2). Catalysed by glutaminase: FPZ52_01845; phosphoribosylformylglycinamidine synthase subunit PurQ / glutaminase: purQ (FPZ52_05760).
  D-Glutamate => UDP-N-acetylmuramoyl-L-alanyl-D-glutamate. ATP + UDP-N-acetylmuramoyl-L-alanine + D-Glutamate <=> ADP + Orthophosphate + UDP-N-acetylmuramoyl-L-alanyl-D-glutamate (R02783, EC 6.3.2.9). Catalysed by UDP-N-acetylmuramoylalanine--D-glutamate ligase: FPZ52_07315.
  D-Glutamate => N-Acetyl-D-glutamate. D-Glutamate + Acetyl-CoA <=> N-Acetyl-D-glutamate + CoA (R13096, EC 2.3.1.-). Catalysed by D-glutamate N-acetyltransferase: FPZ52_02505.
  N-Acetyl-D-glutamate <=> N-Acetyl-L-glutamate (R13097, EC 5.1.1.25). Catalysed by L-Ala-D/L-Glu epimerase / N-acetyl-D-glutamate racemase: FPZ52_02510.
  L-Glutamate <=> D-Glutamate (R00260, EC 5.1.1.3). Catalysed by glutamate racemase: murI (FPZ52_05855).
  L-Ornithine <=> D-Ornithine (R00672, EC 5.1.1.12). Catalysed by ornithine racemase: FPZ52_06270.
  D-Phenylalanine => Phenylpyruvate. D-Phenylalanine + H2O + Quinone <=> Phenylpyruvate + Ammonia + Hydroquinone (R01374, EC 1.4.5.1). Catalysed by D-amino-acid dehydrogenase: FPZ52_00205.
  D-Phenylalanine <=> Phenylpyruvate. D-Phenylalanine + 2-Oxoglutarate <=> Phenylpyruvate + D-Glutamate (R01582, EC 2.6.1.21). Catalysed by D-alanine transaminase: FPZ52_02525.
  LL-2,6-Diaminoheptanedioate <=> meso-2,6-Diaminoheptanedioate (R02735, EC 5.1.1.7). Catalysed by diaminopimelate epimerase: FPZ52_08615.
  D-Lysine => 6-Amino-2-oxohexanoate. D-Lysine + 2-Oxo acid <=> 6-Amino-2-oxohexanoate + D-Amino acid (R02851, EC 2.6.1.21). Catalysed by D-alanine transaminase: FPZ52_02525.

[Compounds on the reference map, across all species]
Pyruvate; L-Glutamate; 2-Oxoglutarate; Oxaloacetate; Glycine; L-Alanine; L-Lysine; L-Aspartate; L-Arginine; L-Glutamine; L-Serine; L-Methionine; L-Ornithine; L-Phenylalanine; Acetaldehyde; L-Cysteine; D-Alanine; Putrescine; L-Histidine; L-Proline; Phenylpyruvate; L-Threonine; D-Glutamate; D-Aspartate; 5-Aminopentanoate; 2,5-Dioxopentanoate; D-Ornithine; N-Acetyl-L-glutamate; LL-2,6-Diaminoheptanedioate; meso-2,6-Diaminoheptanedioate; UDP-N-acetylmuramoyl-L-alanyl-D-glutamate; D-Lysine; D-Serine; D-Proline; D-Arginine; D-Cysteine; D-Glutamine; D-Threonine; D-Methionine; D-Alanyl-D-alanine; 5-Amino-2-oxopentanoic acid; Hydroxyproline; 4-Methylthio-2-oxobutanoic acid; Bacitracin; Cadaverine; D-Lombricine; 5-Oxo-D-proline; D-Phenylalanine; N-Phospho-D-lombricine; 6-Amino-2-oxohexanoate; 2-Amino-4-oxopentanoic acid; cis-4-Hydroxy-D-proline; 1-Pyrroline-2-carboxylate; 5-Guanidino-2-oxopentanoate; 5-D-Glutamyl-D-glutamyl-peptide; (2R,4S)-2,4-Diaminopentanoate; O-D-Alanyl-poly(ribitol phosphate); 1-Pyrroline-4-hydroxy-2-carboxylate; D-Alanyl-alanyl-poly(glycerolphosphate); (2R,5S)-2,5-Diaminohexanoate; N-Acetyl-D-phenylalanine; 2-Amino-5-oxohexanoate; Linatine; 2-Oxo-4-hydroxy-5-aminovalerate; Pyrrole-2-carboxylate; D-Histidine; Staphylopine; (2S)-2-Amino-4-{[(1R)-1-carboxy-2-(1H-imidazol-4-yl)ethyl]amino}butanoate; N-Acetyl-D-glutamate

[Related pathways]
  Glycolysis / Gluconeogenesis; Citrate cycle (TCA cycle); Alanine, aspartate and glutamate metabolism; Glycine, serine and threonine metabolism; Cysteine and methionine metabolism; Lysine biosynthesis; Lysine degradation; Arginine and proline metabolism; Histidine metabolism; Phenylalanine metabolism; Peptidoglycan biosynthesis; Pyruvate metabolism
